Organism: Cohaesibacter gelatinilyticus. Proteins placed by automatic annotation (unreviewed entries).

Sub-pathway: UDP from UMP (UMPK route)
Step 1 of 1: UMP kinase (EC 2.7.4.22). Genes: pyrH (SAMN06265368_1310, A0A285NEJ3)
  UMP + ATP = UDP + ADP [RHEA:24400]

Sub-pathway: CTP from UDP
Step 2 of 2: CTP synthase (glutamine hydrolyzing) (EC 6.3.4.2). Genes: pyrG (SAMN06265368_1279, A0A285NFR7)
  UTP + L-glutamine + ATP + H2O = CTP + L-glutamate + ADP + phosphate + 2 H(+) [RHEA:26426]
  UTP + NH4(+) + ATP = CTP + ADP + phosphate + 2 H(+) [RHEA:16597]
  L-glutamine + H2O = L-glutamate + NH4(+) [RHEA:15889]

Pathway: CTP biosynthesis via de novo pathway (pyrimidine metabolism) in Cohaesibacter gelatinilyticus.
